# Toll-like receptor signaling pathway - Emys orbicularis (European pond turtle)
KEGG pathway eob04620
Organism: Emys orbicularis (European pond turtle) (Eukaryotes > Animals > Reptiles > Testudines)
The steps and any description are KEGG's general ones. This genome's genes are matched to them by orthology.
Only part of this genome's gene assignments is listed here.
Class: Organismal Systems > Immune system

Interactions and regulation (reference wiring, genes placed by orthology):
  Key: -> activation, -| inhibition, => induced expression, =| repressed expression, --- binding, -+- dissociation, ..> indirect effect, -/- lost interaction, ... state change.
  135892797 [TLR2] -> RAC1; the complex of MYD88 + TOLLIP
  RAC1 -> PIK3CA group (PIK3CA, PIK3CB, PIK3CD, PIK3R1, PIK3R3, PIK3R2, 135889480 [PIK3CA_B_D])
  PIK3CA group -> AKT3/AKT1/AKT2 (indirect effect)
  AKT3/AKT1/AKT2 -> NFKB1 (indirect effect)
  NFKB1 => IL6; 135890786 [CCL4]
  MYD88 -> IRAK4
  IRAK4 -> TRAF6
  TRAF6 -> MAP3K7; IRF5
  MAP3K7 -> IKBKB; MAP2K3/MAP2K6; MAP2K4 (phosphorylation)
  IKBKB phosphorylates NFKBIA
  NFKBIA -| NFKB1
  MAP2K4 phosphorylates MAPK10/MAPK8/MAPK9
  MAPK10/MAPK8/MAPK9 phosphorylates FOS/JUN
  FOS/JUN => IL6; 135890786 [CCL4]
  MAP2K3/MAP2K6 phosphorylates MAPK14 group (MAPK14, MAPK12, MAPK13, MAPK11)
  MAPK14 group -> FOS/JUN
  IRF5 => IL6
  IRF5 is linked to 135890786 [CCL4] (relation type not given)
  MYD88 -> TRAF6
  TAB1 --- TAB2; MAP3K7
  the complex of IKBKB + CHUK -> NFKB1
  TRAF6 -> MAP3K7
  135885524 [TLR7]/135885476 [TLR8] --- MYD88
  TRAF3 -> TBK1
  IRAK4 --- TRAF6
  JAK1 -> STAT1
  TYK2 -> STAT1

Genes:
  PIK3CA (135883440): phosphatidylinositol-4,5-bisphosphate 3-kinase catalytic subunit alpha/beta/delta [K00922; EC 2.7.1.153]
  PIK3CB (135883474): phosphatidylinositol-4,5-bisphosphate 3-kinase catalytic subunit alpha/beta/delta [K00922; EC 2.7.1.153]
  135889480: phosphatidylinositol-4,5-bisphosphate 3-kinase catalytic subunit alpha/beta/delta [K00922; EC 2.7.1.153]
  PIK3CD (135893393): phosphatidylinositol-4,5-bisphosphate 3-kinase catalytic subunit alpha/beta/delta [K00922; EC 2.7.1.153]
  135892183: cathepsin K [K01371; EC 3.4.22.38]
  NFKB1 (135879042): nuclear factor NF-kappa-B p105 subunit [K02580]
  PIK3R1 (135880692): phosphoinositide-3-kinase regulatory subunit alpha/beta/delta [K02649]
  PIK3R3 (135883101): phosphoinositide-3-kinase regulatory subunit alpha/beta/delta [K02649]
  PIK3R2 (135894042): phosphoinositide-3-kinase regulatory subunit alpha/beta/delta [K02649]
  TRAF3 (135878132): TNF receptor-associated factor 3 [K03174]
  TRAF6 (135878290): TNF receptor-associated factor 6 [K03175; EC 2.3.2.27]
  MAP2K1 (135884495): mitogen-activated protein kinase kinase 1 [K04368; EC 2.7.12.2]
  MAP2K2 (135894034): mitogen-activated protein kinase kinase 2 [K04369; EC 2.7.12.2]
  FOS (135878059): proto-oncogene protein c-fos [K04379]
  RAC1 (135884928): Ras-related C3 botulinum toxin substrate 1 [K04392]
  135885510: caspase 8 [K04398; EC 3.4.22.61]
  TAB1 (135877322): TAK1-binding protein 1 [K04403]
  TAB2 (135876105): TAK1-binding protein 2 [K04404]
  MAP3K7 (135875503): mitogen-activated protein kinase kinase kinase 7 [K04427; EC 2.7.11.25]
  MAP2K4 (135887354): mitogen-activated protein kinase kinase 4 [K04430; EC 2.7.12.2]
  MAP2K3 (135884681): mitogen-activated protein kinase kinase 3 [K04432; EC 2.7.12.2]
  MAP2K6 (135887824): mitogen-activated protein kinase kinase 6 [K04433; EC 2.7.12.2]
  MAPK10 (135878888): mitogen-activated protein kinase 8/9/10 (c-Jun N-terminal kinase) [K04440; EC 2.7.11.24]
  MAPK8 (135881756): mitogen-activated protein kinase 8/9/10 (c-Jun N-terminal kinase) [K04440; EC 2.7.11.24]
  MAPK9 (135882642): mitogen-activated protein kinase 8/9/10 (c-Jun N-terminal kinase) [K04440; EC 2.7.11.24]
  MAPK14 (135876983): p38 MAP kinase [K04441; EC 2.7.11.24]
  MAPK12 (135878385): p38 MAP kinase [K04441; EC 2.7.11.24]
  MAPK13 (135878776): p38 MAP kinase [K04441; EC 2.7.11.24]
  MAPK11 (135895196): p38 MAP kinase [K04441; EC 2.7.11.24]
  JUN (135882485): transcription factor AP-1 [K04448]
  AKT3 (135875825): RAC serine/threonine-protein kinase [K04456; EC 2.7.11.1]
  AKT1 (135878759): RAC serine/threonine-protein kinase [K04456; EC 2.7.11.1]
  AKT2 (135892956): RAC serine/threonine-protein kinase [K04456; EC 2.7.11.1]
  CHUK (135881816): inhibitor of nuclear factor kappa-B kinase subunit alpha [K04467; EC 2.7.11.10]
  MYD88 (135874303): myeloid differentiation primary response protein MyD88 [K04729]
  IRAK4 (135880953): interleukin-1 receptor-associated kinase 4 [K04733; EC 2.7.11.1]
  NFKBIA (135877263): NF-kappa-B inhibitor alpha [K04734]
  TLR3 (135879274): toll-like receptor 3 [K05401]
  TOLLIP (135877672): toll-interacting protein [K05402]
  135885524: toll-like receptor 7 [K05404]
  IL6 (135873809): interleukin 6 [K05405]
  TBK1 (135886888): TANK-binding kinase 1 [K05410; EC 2.7.11.10]
  IKBKB (135874368): inhibitor of nuclear factor kappa-B kinase subunit beta [K07209; EC 2.7.11.10]
  IRF5 (135888431): interferon regulatory factor 5 [K09446]
  135892797: toll-like receptor 2 [K10159]
  135885476: toll-like receptor 8 [K10170]
  JAK1 (135882796): Janus kinase 1 [K11217; EC 2.7.10.2]
  TYK2 (135892093): non-receptor tyrosine-protein kinase TYK2 [K11219; EC 2.7.10.2]
  STAT1 (135885516): signal transducer and activator of transcription 1 [K11220]
  135890786: C-C motif chemokine 4 [K12964]
